Spermidine biosynthesis in Corynebacterium lowii

Class: Amine and polyamine biosynthesis. Proteins placed by automatic annotation (unreviewed entries).

Sub-pathway: spermidine from putrescine
Step 1 of 1: spermidine synthase (EC 2.5.1.16). Genes: speE_1 (Clow_00889, A0A0Q0YIV4)
  S-adenosyl 3-(methylsulfanyl)propylamine + putrescine = S-methyl-5'-thioadenosine + spermidine + H(+) [RHEA:12721]
